# RNA processing > organelle machinery > RNA modification > C-to-U RNA editing > RNA editing factor (ORRM)

Organism: Chenopodium quinoa
Source: MapMan bin assignment (MapMan store resource 546)

Genes assigned to this bin (9):
- aur62029268-ra
- aur62038670-ra
- aur62002954-ra
- aur62021558-ra
- aur62008532-ra
- aur62041146-ra
- aur62018559-ra
- aur62007759-ra
- aur62018184-ra

Identifier: 16.6.2.2.2
Parent bin: RNA processing > organelle machinery > RNA modification > C-to-U RNA editing
